Glycolysis in Hasllibacter halocynthiae

Class: Carbohydrate degradation. Proteins placed by automatic annotation (unreviewed entries).

Sub-pathway: D-glyceraldehyde 3-phosphate and glycerone phosphate from D-glucose
Step 2 of 4: glucose-6-phosphate isomerase (EC 5.3.1.9). Genes: pgi (BCF33_0836, A0A2T0X8E4)
  alpha-D-glucose 6-phosphate = beta-D-fructose 6-phosphate [RHEA:11816]

Sub-pathway: D-glyceraldehyde 3-phosphate from glycerone phosphate
Step 1 of 1: triose-phosphate isomerase (EC 5.3.1.1). Genes: tpiA (BCF33_0523, A0A2T0X7J8)
  D-glyceraldehyde 3-phosphate = dihydroxyacetone phosphate [RHEA:18585]

Sub-pathway: pyruvate from D-glyceraldehyde 3-phosphate
Step 2 of 5: phosphoglycerate kinase (EC 2.7.2.3). Genes: pgk (BCF33_0504, A0A2T0X7H3)
  (2R)-3-phosphoglycerate + ATP = (2R)-3-phospho-glyceroyl phosphate + ADP [RHEA:14801]
Step 3 of 5: phosphoglycerate mutase (2,3-diphosphoglycerate-dependent) (EC 5.4.2.11); phosphoglycerate mutase (2,3-diphosphoglycerate-independent) (EC 5.4.2.12). Genes: gpmI (BCF33_1708, A0A2T0X1M0)
  (2R)-2-phosphoglycerate = (2R)-3-phosphoglycerate [RHEA:15901]
Step 4 of 5: phosphopyruvate hydratase (EC 4.2.1.11). Genes: eno (BCF33_0513, A0A2T0X7I5)
  (2R)-2-phosphoglycerate = phosphoenolpyruvate + H2O [RHEA:10164]
Step 5 of 5: pyruvate kinase (EC 2.7.1.40). Genes: BCF33_2535 (A0A2T0X467)
  pyruvate + ATP = phosphoenolpyruvate + ADP + H(+) [RHEA:18157]

Not placed at a step:
Other members. Genes: BCF33_0963 (A0A2T0X8V7)
